Organism: Aneurinibacillus aneurinilyticus ATCC 12856. Proteins placed by automatic annotation (unreviewed entries).

Sub-pathway: ppGpp from GTP
Step 1 of 2: GTP diphosphokinase (EC 2.7.6.5). Genes: HMPREF0083_03029 (U1WJX0)
  GTP + ATP = guanosine 3'-diphosphate 5'-triphosphate + AMP [RHEA:22088]

Not placed at a step:
Other members. Genes: HMPREF0083_01847 (U1YH12)

Pathway: ppGpp biosynthesis (purine metabolism) in Aneurinibacillus aneurinilyticus ATCC 12856.
